Organism: Lactobacillus hominis DSM 23910 = CRBIP 24.179. Proteins placed by automatic annotation (unreviewed entries).

Member: galactokinase (EC 2.7.1.6). Genes: galK (BN55_02585, I7IVX7)
  alpha-D-galactose + ATP = alpha-D-galactose 1-phosphate + ADP + H(+) [RHEA:13553]
Member: UDP-glucose--hexose-1-phosphate uridylyltransferase (EC 2.7.7.12). Genes: galT (BN55_02580, I7L6T6)
  alpha-D-galactose 1-phosphate + UDP-alpha-D-glucose = alpha-D-glucose 1-phosphate + UDP-alpha-D-galactose [RHEA:13989]
Member: UDP-glucose 4-epimerase (EC 5.1.3.2). Genes: BN55_01935 (I7LAA3)
  UDP-alpha-D-glucose = UDP-alpha-D-galactose [RHEA:22168]

Pathway: galactose metabolism (carbohydrate metabolism) in Lactobacillus hominis DSM 23910 = CRBIP 24.179.
